Organism: Solanum tuberosum
Source: MapMan bin assignment (Mercator4 v7, UniTato)

Genes assigned to this bin (5):
Soltu.DM.02G027770, Soltu.DM.08G001470, Soltu.DM.03G005510, Soltu.DM.01G046570, Soltu.DM.10G013480

MapMan bin: Plant organogenesis > root formation > polar auxin transport activity > regulatory E3 ubiquitin ligase substrate adaptor *(MEL1/2/++)
Identifier: 29.2.6.4
Parent bin: Plant organogenesis > root formation > polar auxin transport activity
